Organism: Dinothrombium tinctorium. Proteins placed by automatic annotation (unreviewed entries).

Member: aldose 1-epimerase (EC 5.1.3.3). Genes: B4U79_00738 (A0A443QY41)
  alpha-D-glucose = beta-D-glucose [RHEA:10264]
  alpha-D-galactose = beta-D-galactose [RHEA:28675]
Member: UDP-glucose--hexose-1-phosphate uridylyltransferase (EC 2.7.7.12). Genes: B4U79_13508 (A0A443QH72)
  alpha-D-galactose 1-phosphate + UDP-alpha-D-glucose = alpha-D-glucose 1-phosphate + UDP-alpha-D-galactose [RHEA:13989]
Member: UDP-glucose 4-epimerase (EC 5.1.3.2); UDP-N-acetylglucosamine 4-epimerase (EC 5.1.3.7). Genes: B4U79_03191 (A0A3S3RX13)
  UDP-alpha-D-glucose = UDP-alpha-D-galactose [RHEA:22168]
  UDP-N-acetyl-alpha-D-glucosamine = UDP-N-acetyl-alpha-D-galactosamine [RHEA:20517]

Pathway: galactose metabolism (carbohydrate metabolism) in Dinothrombium tinctorium.
